Glycolysis in Sporothrix schenckii ATCC 58251

Class: Carbohydrate degradation. Proteins placed by automatic annotation (unreviewed entries).

Sub-pathway: D-glyceraldehyde 3-phosphate and glycerone phosphate from D-glucose
Step 1 of 4: hexokinase (EC 2.7.1.1). Genes: HMPREF1624_00368 (U7Q5T2)
  a D-hexose + ATP = a D-hexose 6-phosphate + ADP + H(+) [RHEA:22740]
  D-fructose + ATP = D-fructose 6-phosphate + ADP + H(+) [RHEA:16125]
Step 2 of 4: glucose-6-phosphate isomerase (EC 5.3.1.9). Genes: pgi (HMPREF1624_01569, U7Q5Z5)
  alpha-D-glucose 6-phosphate = beta-D-fructose 6-phosphate [RHEA:11816]
Step 3 of 4: 6-phosphofructokinase (EC 2.7.1.11). Genes: HMPREF1624_04955 (U7PTT7)
  beta-D-fructose 6-phosphate + ATP = beta-D-fructose 1,6-bisphosphate + ADP + H(+) [RHEA:16109]
Step 4 of 4: fructose-bisphosphate aldolase (EC 4.1.2.13). Genes: HMPREF1624_05063 (U7PU41), HMPREF1624_01946 (U7PYI2), HMPREF1624_00099 (U7Q448), HMPREF1624_01588 (U7Q7T6)
  beta-D-fructose 1,6-bisphosphate = D-glyceraldehyde 3-phosphate + dihydroxyacetone phosphate [RHEA:14729]

Sub-pathway: D-glyceraldehyde 3-phosphate from glycerone phosphate
Step 1 of 1: triose-phosphate isomerase (EC 5.3.1.1). Genes: HMPREF1624_01943 (U7Q1X4), HMPREF1624_00295 (U7Q4R8)
  D-glyceraldehyde 3-phosphate = dihydroxyacetone phosphate [RHEA:18585]

Sub-pathway: pyruvate from D-glyceraldehyde 3-phosphate
Step 1 of 5: glyceraldehyde-3-phosphate dehydrogenase (phosphorylating) (EC 1.2.1.12); glyceraldehyde-3-phosphate dehydrogenase (NAD(P)(+)) (phosphorylating) (EC 1.2.1.59). Genes: HMPREF1624_08681 (U7PJS6)
  D-glyceraldehyde 3-phosphate + phosphate + NAD(+) = (2R)-3-phospho-glyceroyl phosphate + NADH + H(+) [RHEA:10300]
Step 3 of 5: phosphoglycerate mutase (2,3-diphosphoglycerate-dependent) (EC 5.4.2.11); phosphoglycerate mutase (2,3-diphosphoglycerate-independent) (EC 5.4.2.12). Genes: HMPREF1624_01010 (U7Q486)
  (2R)-2-phosphoglycerate = (2R)-3-phosphoglycerate [RHEA:15901]
Step 4 of 5: phosphopyruvate hydratase (EC 4.2.1.11). Genes: HMPREF1624_06143 (U7PSS1)
  (2R)-2-phosphoglycerate = phosphoenolpyruvate + H2O [RHEA:10164]
Step 5 of 5: pyruvate kinase (EC 2.7.1.40). Genes: HMPREF1624_06006 (U7PTN1)
  pyruvate + ATP = phosphoenolpyruvate + ADP + H(+) [RHEA:18157]

Not placed at a step:
Other members. Genes: HMPREF1624_03458 (U7PWQ9), HMPREF1624_03236 (U7PYR5), HMPREF1624_03863 (U7Q0I2), HMPREF1624_00877 (U7Q5X0)
